Organism: Oryza sativa Japonica Group
Source: MapMan bin assignment (MapMan store resource 541)

Genes assigned to this bin (6):
LOC4351017 LOC4329101 LOC4329098 LOC9267778 LOC4350712 LOC4340970

MapMan bin: Amino acid metabolism > amino acid degradation > aromatic amino acids > tyrosine > tyrosine aminotransferase (TAT)
Identifier: 4.6.8.4.1
Parent bin: Amino acid metabolism > amino acid degradation > aromatic amino acids > tyrosine
